Protein lipoylation via endogenous pathway in Chitinophaga fulva

Class: Protein modification. Proteins placed by automatic annotation (unreviewed entries).

Sub-pathway: protein N(6)-(lipoyl)lysine from octanoyl-[acyl-carrier-protein]
Step 1 of 2: lipoyl(octanoyl) transferase (EC 2.3.1.181). Genes: lipB (HHL17_31160, A0A848GSV7)
  octanoyl-[ACP] + L-lysyl-[protein] = N(6)-octanoyl-L-lysyl-[protein] + holo-[ACP] + H(+) [RHEA:17665]
Step 2 of 2: lipoyl synthase (EC 2.8.1.8). Genes: lipA (HHL17_09790, A0A848GIF2)
  [[Fe-S] cluster scaffold protein carrying a second [4Fe-4S](2+) cluster] + N(6)-octanoyl-L-lysyl-[protein] + 2 oxidized [2Fe-2S]-[ferredoxin] + 2 S-adenosyl-L-methionine + 4 H(+) = [[Fe-S] cluster scaffold protein] + N(6)-[(R)-dihydrolipoyl]-L-lysyl-[protein] + 4 Fe(3+) + 2 hydrogen sulfide + 2 5'-deoxyadenosine + 2 L-methionine + 2 reduced [2Fe-2S]-[ferredoxin] [RHEA:16585]
